Ubiquinone and other terpenoid-quinone biosynthesis in Lachnospiraceae nov ERR2221097
Subsystem of AGORA2 Lachnospiraceae nov ERR2221097, a genome-scale metabolic model of Lachnospiraceae nov ERR2221097, version 2.01. It holds 10 reactions and 1 gene.
Reactions are grouped by the subsystem they have in other AGORA2 strains.

1. 2-octaprenyl-6-methoxyphenol hydroxylase (anaerobic), EC 1.14.13.-
   2-Octaprenyl-6-methoxyphenol + 2 ATP + 3 Water + Nicotinamide adenine dinucleotide → 2-Octaprenyl-6-methoxy-1,4-benzoquinol + 2 ADP + 3 proton + Nicotinamide adenine dinucleotide - reduced + 2 hydrogenphosphate  (cytoplasm)

2. 2-Octaprenyl-6-methoxy-benzoquinol methylase, EC 2.1.1.201
   2-Octaprenyl-6-methoxy-1,4-benzoquinol + S-Adenosyl-L-methionine → 2-Octaprenyl-3-methyl-6-methoxy- 1,4-benzoquinol + S-Adenosyl-L-homocysteine + proton  (cytoplasm)

3. 2-Octaprenyl-3-methyl-6-methoxy-1,4-benzoquinol hydroxylase (anaerobic), EC 1.14.13.-
   2-Octaprenyl-3-methyl-6-methoxy- 1,4-benzoquinol + 2 ATP + 3 Water + Nicotinamide adenine dinucleotide → 2-Octaprenyl-3-methyl-5-hydroxy-6-methoxy-1,4-benzoquinol + 2 ADP + 3 proton + Nicotinamide adenine dinucleotide - reduced + 2 hydrogenphosphate  (cytoplasm)

4. 3-Dimethylubiquinonol 3-methyltransferase, EC 2.1.1.64
   2-Octaprenyl-3-methyl-5-hydroxy-6-methoxy-1,4-benzoquinol + S-Adenosyl-L-methionine → S-Adenosyl-L-homocysteine + proton + Ubiquinol-8  (cytoplasm)

5. S-adenosylmethione:2-demthylmenaquinone methyltransferase (menaquinone 7), reversed, EC 2.1.1.163
   S-Adenosyl-L-homocysteine + proton + Menaquinone 7 → 2-Demethylmenaquinone 7 + S-Adenosyl-L-methionine  (cytoplasm)

6. 1,4-dihydroxy-2-naphthoate polyprenyltransferase, EC 2.5.1.74
   2-Demethylmenaquinone 7 + Carbon dioxide + Nicotinamide adenine dinucleotide - reduced + Diphosphate → 1,4-Dihydroxy-2-naphthoate + all-trans-Heptaprenyl diphosphate + Nicotinamide adenine dinucleotide  (cytoplasm)

7. 1,4-dihydroxy-2-naphthoate octaprenyltransferase, EC 2.5.1.74
   1,4-Dihydroxy-2-naphthoate + proton + all-trans-Octaprenyl diphosphate → 2-Demethylmenaquinol 8 + Carbon dioxide + Diphosphate  (cytoplasm)

8. S-adenosylmethione:2-demthylmenaquinole methyltransferase (menaquinone 8), EC 2.1.1.163
   2-Demethylmenaquinol 8 + S-Adenosyl-L-methionine → S-Adenosyl-L-homocysteine + proton + Menaquinol 8  (cytoplasm)

9. 2-Octaprenylphenol hydroxylase (anaerobic)
   2-Octaprenylphenol + 2 ATP + 3 Water + Nicotinamide adenine dinucleotide → 2-Octaprenyl-6-hydroxyphenol + 2 ADP + 3 proton + Nicotinamide adenine dinucleotide - reduced + 2 hydrogenphosphate  (cytoplasm)

10. 2-succinyl-5-enolpyruvyl-6-hydroxy-3-cyclohexene-1-carboxylic-acid synthase, EC 2.2.1.9
   2-Oxoglutarate + proton + Isochorismate → 2-Succinyl-5-enolpyruvyl-6-hydroxy-3-cyclohexene-1-carboxylate + Carbon dioxide  (cytoplasm)
   Genes: ERR2221097.contigs.RAST.CDS.1996